Polypeptide chain elongation in Melaminivora alkalimesophila

Class: Protein biosynthesis. Proteins placed by automatic annotation (unreviewed entries).

Other members. Genes: efp (DFR36_101528, A0A317RKM7)
